superpathway of branched chain amino acid biosynthesis

Organism: Marchantia polymorpha
Source: MpolymorphaCyc enzyme list, placed on PMN pathways by enzyme name (computationally predicted pathway/genome database)

Identifier: BRANCHED-CHAIN-AA-SYN-PWY
Synonyms: superpathway of L-leucine, L-valine, and L-isoleucine biosynthesis
Pathway class: Proteinogenic Amino Acid Biosynthesis
Sub-pathways: L-valine biosynthesis; L-isoleucine biosynthesis I (from threonine); L-leucine biosynthesis
Linked pathways: L-threonine -> L-threonine biosynthesis
Evidence in the reference record: computational

Steps:
[L-valine biosynthesis]
1. H+ + 2 pyruvate => (S)-2-acetolactate + CO2 (EC 2.2.1.6; ACETOLACTSYN-RXN)
   enzyme: acetolactate synthase, encoded by Mapoly0088s0092, Mapoly0007s0273
2. (S)-2-acetolactate + NADPH + H+ => (2R)-2,3-dihydroxy-3-methylbutanoate + NADP+ (EC 1.1.1.86; ACETOLACTREDUCTOISOM-RXN)
   enzyme: (2R)-2,3-dihydroxy-3-methylbutanoate:NADP+ oxidoreductase (isomerizing), encoded by Mapoly0019s0065
3. (2R)-2,3-dihydroxy-3-methylbutanoate => 3-methyl-2-oxobutanoate + H2O (EC 4.2.1.9; DIHYDROXYISOVALDEHYDRAT-RXN)
   enzyme: 2,3-dihydroxy-isovalerate dehydratase, encoded by Mapoly0044s0128
4. L-glutamate + 3-methyl-2-oxobutanoate <=> L-valine + 2-oxoglutarate (EC 2.6.1.42; BRANCHED-CHAINAMINOTRANSFERVAL-RXN)
   no enzyme is linked to this step in the database
[L-leucine biosynthesis]
5. acetyl-CoA + 3-methyl-2-oxobutanoate + H2O => (2S)-2-isopropylmalate + coenzyme A + H+ (EC 2.3.3.13; 2-ISOPROPYLMALATESYN-RXN)
   enzyme: 2-isopropylmalate synthase, encoded by Mapoly0002s0332
6. (2S)-2-isopropylmalate <=> 2-isopropylmaleate + H2O (EC 4.2.1.33; 3-ISOPROPYLMALISOM-RXN)
   enzyme: (2S)-2-isopropylmalate hydro-lyase (2-isopropylmaleate-forming), encoded by Mapoly0001s0104, Mapoly0081s0061
7. 2-isopropylmaleate + H2O <=> (2R,3S)-3-isopropylmalate (EC 4.2.1.33; RXN-8991)
   enzyme: 3-isopropylmalate dehydratase, encoded by Mapoly0001s0104, Mapoly0081s0061
8. (2R,3S)-3-isopropylmalate + NAD+ => (2S)-2-isopropyl-3-oxosuccinate + NADH + H+ (EC 1.1.1.85; 3-ISOPROPYLMALDEHYDROG-RXN)
   enzyme: 3-isopropylmalate dehydrogenase, encoded by Mapoly0001s0386
9. H+ + (2S)-2-isopropyl-3-oxosuccinate => 4-methyl-2-oxopentanoate + CO2 (RXN-7800; spontaneous)
10. L-glutamate + 4-methyl-2-oxopentanoate <=> L-leucine + 2-oxoglutarate (EC 2.6.1.6, 2.6.1.42; BRANCHED-CHAINAMINOTRANSFERLEU-RXN)
   enzyme: leucine transaminase, encoded by Mapoly0063s0060, Mapoly0006s0260, Mapoly0016s0023
[L-isoleucine biosynthesis I (from threonine)]
11. L-threonine => (Z)-2-aminobutenoate + H2O (RXN-15122)
   enzyme: threonine deaminase, encoded by Mapoly0148s0008
12. (Z)-2-aminobutenoate => 2-iminobutanoate (RXN-15121; spontaneous)
13. 2-iminobutanoate + H2O => 2-oxobutanoate + ammonium (EC 3.5.99.10; RXN-15123; spontaneous)
   follows step 11
14. H+ + pyruvate + 2-oxobutanoate => (S)-2-aceto-2-hydroxybutanoate + CO2 (EC 2.2.1.6; ACETOOHBUTSYN-RXN)
   no enzyme is linked to this step in the database
   follows step 11
15. H+ + (S)-2-aceto-2-hydroxybutanoate + NADPH => (R)-2,3-dihydroxy-3-methylpentanoate + NADP+ (EC 1.1.1.86; ACETOOHBUTREDUCTOISOM-RXN)
   no enzyme is linked to this step in the database
16. (R)-2,3-dihydroxy-3-methylpentanoate => (3S)-3-methyl-2-oxopentanoate + H2O (EC 4.2.1.9; DIHYDROXYMETVALDEHYDRAT-RXN)
   no enzyme is linked to this step in the database
17. L-glutamate + (3S)-3-methyl-2-oxopentanoate => L-isoleucine + 2-oxoglutarate (EC 2.6.1.42; BRANCHED-CHAINAMINOTRANSFERILEU-RXN)
   no enzyme is linked to this step in the database

Genes (12): Mapoly0088s0092, Mapoly0007s0273, Mapoly0019s0065, Mapoly0044s0128, Mapoly0002s0332, Mapoly0001s0104, Mapoly0081s0061, Mapoly0001s0386, Mapoly0063s0060, Mapoly0006s0260, Mapoly0016s0023, Mapoly0148s0008
